Murein Biosynthesis in Micromonospora carbonacea DSM 43168
Subsystem of EMBL GEMs Micromonospora carbonacea DSM 43168, a genome-scale metabolic model of Micromonospora carbonacea DSM 43168. It holds 10 reactions and 5 genes.
The model file names no subsystems; reactions are grouped by the subsystem or pathway that their identifiers have in BiGG, VMH, KEGG or MetaCyc, so a group may be only a fragment of its pathway.

- H2O + Two linked disacharide pentapeptide and tripeptide murein units (uncrosslinked, middle of chain) -> D-Alanine + Two linked disacharide tetrapeptide and tripeptide murein units (uncrosslinked, middle of chain) in the periplasm. Murein D,D-carboxypeptidase (murein5p3p) (periplasm) (EC 3.4.16.4), encoded by WP_074472255.1.
- 2 Undecaprenyl-diphospho-N-acetylmuramoyl-(N-acetylglucosamine)-L-ala-D-glu-meso-2,6-diaminopimeloyl-D-ala-D-ala [cytosol] -> 2 H+ [cytosol] + 2 Undecaprenyl diphosphate [cytosol] + Two linked disacharide pentapeptide murein units (uncrosslinked, middle of chain) [periplasm]. Murein polymerizing transglycosylase, encoded by WP_074472221.1 or WP_074475674.1 or WP_074477573.1 or (WP_074472221.1 and WP_074478229.1).
- Two linked disacharide pentapeptide murein units (uncrosslinked, middle of chain) -> D-Alanine + Two disacharide linked murein units, pentapeptide crosslinked tetrapeptide (A2pm->D-ala) (middle of chain) in the periplasm. Murein crosslinking transpeptidase 1A:(A2pm->D-ala) (periplasm), encoded by WP_074472221.1 or WP_074475674.1.
- H2O + Two disacharide linked murein units, pentapeptide crosslinked tetrapeptide (A2pm->D-ala) (middle of chain) -> D-Alanine + Two disacharide linked murein units, tetrapeptide corsslinked tetrapeptide (A2pm->D-ala) (middle of chain) in the periplasm. Murein D,D-carboxypeptidase (murein5px4p) (periplasm) (EC 3.4.16.4), encoded by WP_074472255.1.
- Two linked disacharide pentapeptide murein units (uncrosslinked, middle of chain) -> D-Alanyl-D-alanine + Two disacharide linked murein units, pentapeptide corsslinked tripeptide (A2pm->A2pm) (middle of chain) in the periplasm. Murein crosslinking transpeptidase 1B:(A2pm->A2pm) (periplasm), encoded by WP_074472221.1 or WP_074475674.1.
- H2O + Two linked disacharide pentapeptide murein units (uncrosslinked, middle of chain) -> D-Alanine + Two linked disacharide pentapeptide and tetrapeptide murein units (uncrosslinked, middle of chain) in the periplasm. Murein D,D-carboxypeptidase (murein5p5p) (periplasm) (EC 3.4.16.4), encoded by WP_074472255.1.
- H2O + Two linked disacharide pentapeptide and tetrapeptide murein units (uncrosslinked, middle of chain) -> D-Alanine + Two linked disacharide tetrapeptide murein units (uncrosslinked, middle of chain) in the periplasm. Murein D,D-carboxypeptidase (murein5p4p) (periplasm) (EC 3.4.16.4), encoded by WP_074472255.1.
- Undecaprenyl-diphospho-N-acetylmuramoyl-(N-acetylglucosamine)-L-ala-D-glu-meso-2,6-diaminopimeloyl-D-ala-D-ala [cytosol] + Two linked disacharide pentapeptide murein units (uncrosslinked, middle of chain) [periplasm] -> H+ [cytosol] + Undecaprenyl diphosphate [cytosol] + Three linked disacharide pentapeptide murein units (uncrosslinked, middle of chain) [periplasm]. Murein polymerizing transglycosylase 2 (three linked units), encoded by WP_074472221.1 or (WP_074472221.1 and WP_074478229.1).
- Three linked disacharide pentapeptide murein units (uncrosslinked, middle of chain) -> 2 D-Alanine + Three disacharide linked murein units (pentapeptide crosslinked tetrapeptide (A2pm->D-ala) tetrapeptide corsslinked tetrapeptide (A2pm->D-ala)) (middle of chain) in the periplasm. Murein crosslinking transpeptidase 1A:(A2pm->D-ala) (periplasm), encoded by WP_074472221.1 or WP_074475674.1.
- H2O + Three disacharide linked murein units (pentapeptide crosslinked tetrapeptide (A2pm->D-ala) tetrapeptide corsslinked tetrapeptide (A2pm->D-ala)) (middle of chain) -> D-Alanine + Three disacharide linked murein units (tetrapeptide crosslinked tetrapeptide (A2pm->D-ala) & tetrapeptide corsslinked tetrapeptide (A2pm->D-ala)) (middle of chain) in the periplasm. Murein D,D-carboxypeptidase (murein5px4px4p) (periplasm) (EC 3.4.16.4), encoded by WP_074472255.1.